Steroid biosynthesis - Otolemur garnettii (small-eared galago)
KEGG pathway oga00100
Organism: Otolemur garnettii (small-eared galago) (Eukaryotes > Animals > Mammals > Primates)
Derived from the reference map by orthology, which does not show that the pathway is active here.
Class: Metabolism > Lipid metabolism

[Cholesterol biosynthesis, FPP => cholesterol (module M00101, complete in this genome)]
Step 1: trans,trans-Farnesyl diphosphate => Presqualene diphosphate. 2 trans,trans-Farnesyl diphosphate <=> Diphosphate + Presqualene diphosphate (R00702, EC 2.5.1.21). Catalysed by farnesyl-diphosphate farnesyltransferase: FDFT1 (100952312).
Step 2: Presqualene diphosphate => Squalene. Presqualene diphosphate + NADPH + H+ <=> Diphosphate + Squalene + NADP+ (R02872, EC 2.5.1.21). Catalysed by farnesyl-diphosphate farnesyltransferase: FDFT1.
Step 3: Squalene => (S)-2,3-Epoxysqualene. Squalene + Oxygen + [Reduced NADPH---hemoprotein reductase] <=> (S)-2,3-Epoxysqualene + [Oxidized NADPH---hemoprotein reductase] + H2O (R02874, EC 1.14.14.17). Catalysed by squalene monooxygenase: SQLE (100943926).
Step 4: (S)-2,3-Epoxysqualene <=> Lanosterol (R03199, EC 5.4.99.7). Catalysed by lanosterol synthase: LSS (100948133).
Step 5: Lanosterol => 4,4-Dimethyl-5alpha-cholesta-8,14,24-trien-3beta-ol. Lanosterol + 3 [Reduced NADPH---hemoprotein reductase] + 3 Oxygen <=> 4,4-Dimethyl-5alpha-cholesta-8,14,24-trien-3beta-ol + Formate + 3 [Oxidized NADPH---hemoprotein reductase] + 4 H2O (R05640, EC 1.14.14.154). Catalysed by sterol 14alpha-demethylase: CYP51A1 (100959700).
Step 6: 4,4-Dimethyl-5alpha-cholesta-8,14,24-trien-3beta-ol => 14-Demethyllanosterol. 14-Demethyllanosterol + NADP+ <=> 4,4-Dimethyl-5alpha-cholesta-8,14,24-trien-3beta-ol + NADPH + H+ (R05639, EC 1.3.1.70). Catalysed by Delta14-sterol reductase: TM7SF2 (100948660); Delta14-sterol reductase (lamin-B receptor): LBR (100943017).
Step 7: 14-Demethyllanosterol => 4alpha-Methylzymosterol-4-carboxylate. 14-Demethyllanosterol + 6 Ferrocytochrome b5 + 3 Oxygen + 6 H+ <=> 4alpha-Methylzymosterol-4-carboxylate + 6 Ferricytochrome b5 + 4 H2O (R07509, EC 1.14.18.9). Catalysed by methylsterol monooxygenase: MSMO1 (100946570), 100963672.
Step 8: 4alpha-Methylzymosterol-4-carboxylate => 3-Keto-4-methylzymosterol. 4alpha-Methylzymosterol-4-carboxylate + NADP+ <=> 3-Keto-4-methylzymosterol + NADPH + H+ + CO2 (R07494, EC 1.1.1.170). Catalysed by sterol-4alpha-carboxylate 3-dehydrogenase (decarboxylating): NSDHL (100959606).
Step 9: 3-Keto-4-methylzymosterol => 4alpha-Methylzymosterol. 3-Keto-4-methylzymosterol + NADPH + H+ <=> 4alpha-Methylzymosterol + NADP+ (R07495, EC 1.1.1.270). Catalysed by 17beta-estradiol 17-dehydrogenase / 3beta-hydroxysteroid 3-dehydrogenase: HSD17B7 (100957601).
Step 10: 4alpha-Methylzymosterol => 4alpha-Carboxy-5alpha-cholesta-8,24-dien-3beta-ol. 4alpha-Methylzymosterol + 6 Ferrocytochrome b5 + 3 Oxygen + 6 H+ <=> 4alpha-Carboxy-5alpha-cholesta-8,24-dien-3beta-ol + 6 Ferricytochrome b5 + 4 H2O (R12403, EC 1.14.18.9). Catalysed by methylsterol monooxygenase: MSMO1, 100963672.
Step 11: 4alpha-Carboxy-5alpha-cholesta-8,24-dien-3beta-ol => Zymosterone. 4alpha-Carboxy-5alpha-cholesta-8,24-dien-3beta-ol + NADP+ <=> Zymosterone + NADPH + H+ + CO2 (R12404, EC 1.1.1.170). Catalysed by sterol-4alpha-carboxylate 3-dehydrogenase (decarboxylating): NSDHL.
Step 12: Zymosterone => Zymosterol. Zymosterone + NADPH + H+ <=> Zymosterol + NADP+ (R12405, EC 1.1.1.270). Catalysed by 17beta-estradiol 17-dehydrogenase / 3beta-hydroxysteroid 3-dehydrogenase: HSD17B7.
Step 13: Zymosterol <=> 5alpha-Cholest-8-en-3beta-ol. Zymosterol + NADPH + H+ <=> 5alpha-Cholest-8-en-3beta-ol + NADP+ (R07498, EC 1.3.1.72). Catalysed by Delta24-sterol reductase: DHCR24 (100961965).
Step 14: 5alpha-Cholest-8-en-3beta-ol => Lathosterol. Lathosterol <=> 5alpha-Cholest-8-en-3beta-ol (R03353, EC 5.3.3.5). Catalysed by cholestenol Delta-isomerase: EBP (100954660).
Step 15: Lathosterol => 7-Dehydrocholesterol. Lathosterol + 2 Ferrocytochrome b5 + Oxygen + 2 H+ <=> 7-Dehydrocholesterol + 2 Ferricytochrome b5 + 2 H2O (R07215, EC 1.14.19.20). Catalysed by Delta7-sterol 5-desaturase: TECTA (100950231).
Step 16: 7-Dehydrocholesterol => Cholesterol. Cholesterol + NAD+ <=> 7-Dehydrocholesterol + NADH + H+ (R01451, EC 1.3.1.21). Catalysed by 7-dehydrocholesterol reductase: DHCR7 (100958422). Alternatively: Cholesterol + NADP+ <=> 7-Dehydrocholesterol + NADPH + H+ (R01456, EC 1.3.1.21). Catalysed by 7-dehydrocholesterol reductase: DHCR7.

[Cholecalciferol biosynthesis (module M00103, complete in this genome)]
Step 1: 7-Dehydrocholesterol => Vitamin D3. 7-Dehydrocholesterol + hn <=> Vitamin D3 (R03311). Non-enzymatic.
Step 2: Vitamin D3 => Calcidiol. Calcidiol + [Oxidized NADPH---hemoprotein reductase] + H2O <=> Vitamin D3 + [Reduced NADPH---hemoprotein reductase] + Oxygen (R03611, EC 1.14.14.24). Catalysed by vitamin D 25-hydroxylase: CYP2R1 (100961883).
Step 3: Calcidiol => Calcitriol. Calcidiol + 2 Reduced adrenal ferredoxin + 2 H+ + Oxygen <=> Calcitriol + Oxidized adrenal ferredoxin + H2O (R03610, EC 1.14.15.18). Catalysed by calcidiol 1-monooxygenase (25-hydroxyvitamin D3 1alpha-hydroxylase): CYP27B1 (100961635).

[Further reactions]
Obtusifoliol => 4alpha-Methyl-5alpha-ergosta-8,14,24(28)-trien-3beta-ol. Obtusifoliol + 3 [Reduced NADPH---hemoprotein reductase] + 3 Oxygen <=> 4alpha-Methyl-5alpha-ergosta-8,14,24(28)-trien-3beta-ol + Formate + 3 [Oxidized NADPH---hemoprotein reductase] + 4 H2O (R05731, EC 1.14.14.154). Catalysed by sterol 14alpha-demethylase: CYP51A1.
4alpha-Methyl-5alpha-ergosta-8,14,24(28)-trien-3beta-ol => 4alpha-Methylfecosterol. 4alpha-Methyl-5alpha-ergosta-8,14,24(28)-trien-3beta-ol + NADPH + H+ <=> 4alpha-Methylfecosterol + NADP+ (R07483, EC 1.3.1.70). Catalysed by Delta14-sterol reductase: TM7SF2.
4alpha-Methylfecosterol <=> 24-Methylenelophenol (R07484, EC 5.3.3.5). Catalysed by cholestenol Delta-isomerase: EBP.
Delta7-Avenasterol => 5-Dehydroavenasterol. Delta7-Avenasterol + 2 Ferrocytochrome b5 + Oxygen + 2 H+ <=> 5-Dehydroavenasterol + 2 Ferricytochrome b5 + 2 H2O (R07486, EC 1.14.19.20). Catalysed by Delta7-sterol 5-desaturase: TECTA.
5-Dehydroavenasterol <=> Isofucosterol (R07487, EC 1.3.1.21). Catalysed by 7-dehydrocholesterol reductase: DHCR7.
Isofucosterol => beta-Sitosterol. Isofucosterol + NADPH + H+ <=> beta-Sitosterol + NADP+ (R07488, EC 1.3.1.-). Catalysed by Delta24-sterol reductase: DHCR24.
Episterol => 5-Dehydroepisterol. Episterol + 2 Ferrocytochrome b5 + Oxygen + 2 H+ <=> 5-Dehydroepisterol + 2 Ferricytochrome b5 + 2 H2O (R07491, EC 1.14.19.20). Catalysed by Delta7-sterol 5-desaturase: TECTA.
5-Dehydroepisterol <=> 24-Methylenecholesterol (R07492, EC 1.3.1.21). Catalysed by 7-dehydrocholesterol reductase: DHCR7.
24-Methylenecholesterol => Campesterol. 24-Methylenecholesterol + NADPH + H+ <=> Campesterol + NADP+ (R07493, EC 1.3.1.-). Catalysed by Delta24-sterol reductase: DHCR24.
Episterol => 5,7,24(28)-Ergostatrienol. Episterol + 2 Ferrocytochrome b5 + Oxygen + 2 H+ <=> 5,7,24(28)-Ergostatrienol + 2 Ferricytochrome b5 + 2 H2O (R07505). Catalysed by Delta7-sterol 5-desaturase: TECTA.
24-Methylenecholesterol => 24-epi-Campesterol. 24-Methylenecholesterol + NADPH + H+ <=> 24-epi-Campesterol + NADP+ (R11096, EC 1.3.1.-). Catalysed by Delta24-sterol reductase: DHCR24.
Lanosterol <=> 24,25-Dihydrolanosterol. Lanosterol + NADPH + H+ <=> 24,25-Dihydrolanosterol + NADP+ (R03689, EC 1.3.1.72). Catalysed by Delta24-sterol reductase: DHCR24.
Lanosterol => 4,4-Dimethyl-5alpha-cholesta-8,14,24-trien-3beta-ol. Lanosterol + 6 Reduced ferredoxin + 6 H+ + 3 Oxygen <=> 4,4-Dimethyl-5alpha-cholesta-8,14,24-trien-3beta-ol + Formate + 6 Oxidized ferredoxin + 4 H2O (R12323, EC 1.14.15.36). Catalysed by sterol 14alpha-demethylase: CYP51A1.
14-Demethyllanosterol <=> 4,4-Dimethyl-5alpha-cholesta-8-en-3beta-ol. 14-Demethyllanosterol + NADPH + H+ <=> 4,4-Dimethyl-5alpha-cholesta-8-en-3beta-ol + NADP+ (R07499, EC 1.3.1.72). Catalysed by Delta24-sterol reductase: DHCR24.
Zymosterol <=> 5alpha-Cholesta-7,24-dien-3beta-ol (R04804, EC 5.3.3.5). Catalysed by cholestenol Delta-isomerase: EBP.
7-Dehydrodesmosterol <=> 7-Dehydrocholesterol. 7-Dehydrodesmosterol + NADPH + H+ <=> 7-Dehydrocholesterol + NADP+ (R07507, EC 1.3.1.72). Catalysed by Delta24-sterol reductase: DHCR24.
Lathosterol <=> 5alpha-Cholesta-7,24-dien-3beta-ol. Lathosterol + NADP+ <=> 5alpha-Cholesta-7,24-dien-3beta-ol + NADPH + H+ (R05703, EC 1.3.1.72). Catalysed by Delta24-sterol reductase: DHCR24.
Cholesterol <=> Desmosterol. Cholesterol + NADP+ <=> Desmosterol + H+ + NADPH (R01457, EC 1.3.1.72). Catalysed by Delta24-sterol reductase: DHCR24.
Cholesterol <=> Cholesterol ester. Acyl-CoA + Cholesterol <=> CoA + Cholesterol ester (R01461, EC 2.3.1.26). Catalysed by sterol O-acyltransferase: SOAT2 (100962874), SOAT1 (100965917).
Cholesterol ester => Cholesterol. Cholesterol ester + H2O <=> Cholesterol + Fatty acid (R01462, EC 3.1.1.13). Catalysed by lysosomal acid lipase/cholesteryl ester hydrolase: LIPA (100962939); bile salt-stimulated lipase: 100944819, CEL (100964581).
Calcidiol => Secalciferol. Calcidiol + 2 Reduced adrenal ferredoxin + 2 H+ + Oxygen <=> Secalciferol + 2 Oxidized adrenal ferredoxin + H2O (R09516, EC 1.14.15.16). Catalysed by vitamin D3 24-hydroxylase: CYP24A1 (100948814).
Calcitriol => Calcitetrol. Calcitriol + 2 Reduced adrenal ferredoxin + 2 H+ + Oxygen <=> Calcitetrol + 2 Oxidized adrenal ferredoxin + H2O (R09515, EC 1.14.15.16). Catalysed by vitamin D3 24-hydroxylase: CYP24A1.

[Modules complete in this genome]
Cholecalciferol biosynthesis (M00103)
Cholesterol biosynthesis, FPP => cholesterol (M00101)
